Gluconeogenesis in Kutzneria viridogrisea DSM 43870

Class: Carbohydrate biosynthesis. Proteins placed by automatic annotation (unreviewed entries).

Member: phosphoenolpyruvate carboxykinase (GTP) (EC 4.1.1.32). Genes: pckG (KALB_5455, W5WD71), pckG (KALB_8718, W5WV92)
  oxaloacetate + GTP = phosphoenolpyruvate + GDP + CO2 [RHEA:10388]
Member: fructose-bisphosphatase (EC 3.1.3.11). Genes: KALB_890 (W5W7S1)
  beta-D-fructose 1,6-bisphosphate + H2O = beta-D-fructose 6-phosphate + phosphate [RHEA:11064]
Member: pyruvate, water dikinase (EC 2.7.9.2). Genes: KALB_3639 (W5W761)
  pyruvate + ATP + H2O = phosphoenolpyruvate + AMP + phosphate + 2 H(+) [RHEA:11364]
Member: triose-phosphate isomerase (EC 5.3.1.1). Genes: tpiA (KALB_2803, W5W6R0)
  D-glyceraldehyde 3-phosphate = dihydroxyacetone phosphate [RHEA:18585]
Member: pyruvate carboxylase (EC 6.4.1.1). Genes: KALB_7366 (W5WHQ6)
  hydrogencarbonate + pyruvate + ATP = oxaloacetate + ADP + phosphate + H(+) [RHEA:20844]
